Pathway: Fatty acid biosynthesis - Babylonia areolata (ivory shell)
KEGG pathway barl00061
Organism: Babylonia areolata (ivory shell) (Eukaryotes > Animals > other Protostomes > Mollusks)
Derived from the reference map by orthology, which does not show that the pathway is active here.
Only part of this genome's gene assignments is listed here.
Class: Metabolism > Lipid metabolism

Fatty acid biosynthesis, elongation (module M00083, complete in this genome)
Step 1: Acetyl-[acyl-carrier protein] + Malonyl-[acyl-carrier protein] => Acetoacetyl-[acp]. Acetyl-[acyl-carrier protein] + Malonyl-[acyl-carrier protein] <=> Acetoacetyl-[acp] + CO2 + Acyl-carrier protein (R04355, EC 2.3.1.179). Catalysed by 3-oxoacyl-[acyl-carrier-protein] synthase II: 143302266.
Step 2: Acetoacetyl-[acp] <=> (3R)-3-Hydroxybutanoyl-[acyl-carrier protein]. Reaction R04533.
Step 3: (3R)-3-Hydroxybutanoyl-[acyl-carrier protein] <=> But-2-enoyl-[acyl-carrier protein]. Reaction R04428.
Step 4: But-2-enoyl-[acyl-carrier protein] <=> Butyryl-[acp]. Butyryl-[acp] + NADP+ <=> But-2-enoyl-[acyl-carrier protein] + NADPH + H+ (R04430, EC 1.3.1.-). Catalysed by mitochondrial enoyl-[acyl-carrier protein] reductase / trans-2-enoyl-CoA reductase: 143283152.
Step 5: Butyryl-[acp] + Malonyl-[acyl-carrier protein] => 3-Oxohexanoyl-[acp]. Butyryl-[acp] + Malonyl-[acyl-carrier protein] <=> 3-Oxohexanoyl-[acp] + CO2 + Acyl-carrier protein (R04952, EC 2.3.1.179). Catalysed by 3-oxoacyl-[acyl-carrier-protein] synthase II: 143302266.
Step 6: 3-Oxohexanoyl-[acp] <=> (3R)-3-Hydroxyhexanoyl-[acyl-carrier protein]. Reaction R04953.
Step 7: (3R)-3-Hydroxyhexanoyl-[acyl-carrier protein] <=> trans-Hex-2-enoyl-[acp]. Reaction R04954.
Step 8: trans-Hex-2-enoyl-[acp] <=> Hexanoyl-[acp]. Hexanoyl-[acp] + NADP+ <=> trans-Hex-2-enoyl-[acp] + NADPH + H+ (R04956, EC 1.3.1.-). Catalysed by mitochondrial enoyl-[acyl-carrier protein] reductase / trans-2-enoyl-CoA reductase: 143283152.
Step 9: Hexanoyl-[acp] + Malonyl-[acyl-carrier protein] => 3-Oxooctanoyl-[acp]. Hexanoyl-[acp] + Malonyl-[acyl-carrier protein] <=> 3-Oxooctanoyl-[acp] + CO2 + Acyl-carrier protein (R04957, EC 2.3.1.179). Catalysed by 3-oxoacyl-[acyl-carrier-protein] synthase II: 143302266.
Step 10: 3-Oxooctanoyl-[acp] <=> (3R)-3-Hydroxyoctanoyl-[acyl-carrier protein]. Reaction R04536.
Step 11: (3R)-3-Hydroxyoctanoyl-[acyl-carrier protein] <=> trans-Oct-2-enoyl-[acp]. Reaction R04537.
Step 12: trans-Oct-2-enoyl-[acp] <=> Octanoyl-[acp]. Octanoyl-[acp] + NADP+ <=> trans-Oct-2-enoyl-[acp] + NADPH + H+ (R04959, EC 1.3.1.-). Catalysed by mitochondrial enoyl-[acyl-carrier protein] reductase / trans-2-enoyl-CoA reductase: 143283152.
Step 13: Octanoyl-[acp] + Malonyl-[acyl-carrier protein] => 3-Oxodecanoyl-[acp]. Octanoyl-[acp] + Malonyl-[acyl-carrier protein] <=> 3-Oxodecanoyl-[acp] + CO2 + Acyl-carrier protein (R04960, EC 2.3.1.179). Catalysed by 3-oxoacyl-[acyl-carrier-protein] synthase II: 143302266.
Step 14: 3-Oxodecanoyl-[acp] <=> (3R)-3-Hydroxydecanoyl-[acyl-carrier protein]. Reaction R04534.
Step 15: (3R)-3-Hydroxydecanoyl-[acyl-carrier protein] <=> trans-Dec-2-enoyl-[acp]. Reaction R04535.
Step 16: trans-Dec-2-enoyl-[acp] <=> Decanoyl-[acp]. Decanoyl-[acp] + NADP+ <=> trans-Dec-2-enoyl-[acp] + NADPH + H+ (R04962, EC 1.3.1.-). Catalysed by mitochondrial enoyl-[acyl-carrier protein] reductase / trans-2-enoyl-CoA reductase: 143283152.
Step 17: Decanoyl-[acp] + Malonyl-[acyl-carrier protein] => 3-Oxododecanoyl-[acp]. Decanoyl-[acp] + Malonyl-[acyl-carrier protein] <=> 3-Oxododecanoyl-[acp] + CO2 + Acyl-carrier protein (R04963, EC 2.3.1.179). Catalysed by 3-oxoacyl-[acyl-carrier-protein] synthase II: 143302266.
Step 18: 3-Oxododecanoyl-[acp] <=> (3R)-3-Hydroxydodecanoyl-[acyl-carrier protein]. Reaction R04964.
Step 19: (3R)-3-Hydroxydodecanoyl-[acyl-carrier protein] <=> trans-Dodec-2-enoyl-[acp]. Reaction R04965.
Step 20: trans-Dodec-2-enoyl-[acp] <=> Dodecanoyl-[acyl-carrier protein]. Dodecanoyl-[acyl-carrier protein] + NADP+ <=> trans-Dodec-2-enoyl-[acp] + NADPH + H+ (R04725, EC 1.3.1.-). Catalysed by mitochondrial enoyl-[acyl-carrier protein] reductase / trans-2-enoyl-CoA reductase: 143283152.
Step 21: Dodecanoyl-[acyl-carrier protein] + Malonyl-[acyl-carrier protein] => 3-Oxotetradecanoyl-[acp]. Dodecanoyl-[acyl-carrier protein] + Malonyl-[acyl-carrier protein] <=> 3-Oxotetradecanoyl-[acp] + CO2 + Acyl-carrier protein (R04726, EC 2.3.1.179). Catalysed by 3-oxoacyl-[acyl-carrier-protein] synthase II: 143302266.
Step 22: 3-Oxotetradecanoyl-[acp] <=> (3R)-3-Hydroxytetradecanoyl-[acyl-carrier protein]. Reaction R04566.
Step 23: (3R)-3-Hydroxytetradecanoyl-[acyl-carrier protein] <=> trans-Tetradec-2-enoyl-[acp]. Reaction R04568.
Step 24: trans-Tetradec-2-enoyl-[acp] <=> Tetradecanoyl-[acp]. Tetradecanoyl-[acp] + NADP+ <=> trans-Tetradec-2-enoyl-[acp] + NADPH + H+ (R04967, EC 1.3.1.-). Catalysed by mitochondrial enoyl-[acyl-carrier protein] reductase / trans-2-enoyl-CoA reductase: 143283152.
Step 25: Tetradecanoyl-[acp] + Malonyl-[acyl-carrier protein] => 3-Oxohexadecanoyl-[acp]. Tetradecanoyl-[acp] + Malonyl-[acyl-carrier protein] <=> 3-Oxohexadecanoyl-[acp] + CO2 + Acyl-carrier protein (R04968, EC 2.3.1.179). Catalysed by 3-oxoacyl-[acyl-carrier-protein] synthase II: 143302266.
Step 26: 3-Oxohexadecanoyl-[acp] <=> (3R)-3-Hydroxypalmitoyl-[acyl-carrier protein]. Reaction R04543.
Step 27: (3R)-3-Hydroxypalmitoyl-[acyl-carrier protein] <=> trans-Hexadec-2-enoyl-[acp]. Reaction R04544.
Step 28: trans-Hexadec-2-enoyl-[acp] <=> Hexadecanoyl-[acp]. Hexadecanoyl-[acp] + NADP+ <=> trans-Hexadec-2-enoyl-[acp] + NADPH + H+ (R04970, EC 1.3.1.-). Catalysed by mitochondrial enoyl-[acyl-carrier protein] reductase / trans-2-enoyl-CoA reductase: 143283152.

Further reactions
  Hexadecanoic acid => Palmitoyl-CoA. ATP + Hexadecanoic acid + CoA <=> AMP + Palmitoyl-CoA + Diphosphate (R01280, EC 6.2.1.3). Catalysed by long-chain-fatty-acid---CoA ligase: 143279515, 143292486.
  Acyl-[acyl-carrier protein] + Malonyl-[acyl-carrier protein] => 3-Oxoacyl-[acyl-carrier protein]. Acyl-[acyl-carrier protein] + Malonyl-[acyl-carrier protein] <=> 3-Oxoacyl-[acyl-carrier protein] + CO2 + Acyl-carrier protein (R02768, EC 2.3.1.179). Catalysed by 3-oxoacyl-[acyl-carrier-protein] synthase II: 143302266.
  trans-2,3-Dehydroacyl-[acyl-carrier protein] <=> Acyl-[acyl-carrier protein]. Acyl-[acyl-carrier protein] + NADP+ <=> trans-2,3-Dehydroacyl-[acyl-carrier protein] + NADPH + H+ (R01404, EC 1.3.1.-). Catalysed by mitochondrial enoyl-[acyl-carrier protein] reductase / trans-2-enoyl-CoA reductase: 143283152.
  Hexadecanoyl-[acp] + Malonyl-[acyl-carrier protein] => 3-Oxostearoyl-[acp]. Hexadecanoyl-[acp] + Malonyl-[acyl-carrier protein] <=> 3-Oxostearoyl-[acp] + Acyl-carrier protein + CO2 (R07762, EC 2.3.1.179). Catalysed by 3-oxoacyl-[acyl-carrier-protein] synthase II: 143302266.
  Octanoyl-[acp] => Octanoic acid. Octanoyl-[acp] + H2O <=> Acyl-carrier protein + Octanoic acid (R08157, EC 3.1.2.21). Catalysed by medium-chain acyl-[acyl-carrier-protein] hydrolase: 143293726, 143294172.
  Decanoyl-[acp] => Decanoic acid. Decanoyl-[acp] + H2O <=> Acyl-carrier protein + Decanoic acid (R08158, EC 3.1.2.21). Catalysed by medium-chain acyl-[acyl-carrier-protein] hydrolase: 143293726, 143294172.
  Dodecanoyl-[acyl-carrier protein] => Dodecanoic acid. Dodecanoyl-[acyl-carrier protein] + H2O <=> Acyl-carrier protein + Dodecanoic acid (R04014, EC 3.1.2.21). Catalysed by medium-chain acyl-[acyl-carrier-protein] hydrolase: 143293726, 143294172.
  Long-chain fatty acid => Long-chain acyl-CoA. ATP + Long-chain fatty acid + CoA <=> AMP + Diphosphate + Long-chain acyl-CoA (R00390, EC 6.2.1.3). Catalysed by long-chain-fatty-acid---CoA ligase: 143279515, 143292486.
  Malonate => Malonyl-CoA. ATP + Malonate + CoA <=> AMP + Diphosphate + Malonyl-CoA (R12300, EC 6.2.1.76, 6.2.1.-). Catalysed by malonyl-CoA/methylmalonyl-CoA synthetase: 143300652.
  Long-chain acyl-[acyl-carrier protein] => Long-chain fatty acid. Long-chain acyl-[acyl-carrier protein] + H2O <=> Acyl-carrier protein + Long-chain fatty acid (R12329, EC 3.1.2.21). Catalysed by medium-chain acyl-[acyl-carrier-protein] hydrolase: 143293726, 143294172.

Other genes on the map
  143289553: 17beta-estradiol 17-dehydrogenase / 3alpha(17beta)-hydroxysteroid dehydrogenase (NAD+) / 3-oxoacyl-[acyl-carrier protein] reductase alpha subunit [K13370; EC 1.1.1.62, 1.1.1.239]

Modules complete in this genome
  beta-Oxidation, acyl-CoA synthesis (M00086)
  Fatty acid biosynthesis, elongation (M00083)
